Pathway: Starch and sucrose metabolism - Pseudomonas citronellolis
KEGG pathway pcq00500
Organism: Pseudomonas citronellolis (Prokaryotes > Bacteria > other Gammaproteobacteria > Pseudomonas)
Genes are placed on KEGG's reference pathway by orthology. The organism may not use every step.
Class: Metabolism > Carbohydrate metabolism

Trehalose biosynthesis, D-glucose-1P => trehalose (module M00565, partly present):
Step 1: D-Glucose 1-phosphate => ADP-glucose. Reaction R00948. No gene is listed for this step.
Step 2: ADP-glucose => Amylose. ADP-glucose + Amylose <=> ADP + Amylose (R02421, EC 2.4.1.21). Catalysed by starch synthase: glgA (PcP3B5_27470).
Step 3: Amylose <=> Starch (R02110, EC 2.4.1.18). Catalysed by 1,4-alpha-glucan branching enzyme: glgB (PcP3B5_27340).
Step 4: Starch => Maltodextrin. Starch + n H2O <=> (n+1) Maltodextrin (R11261, EC 3.2.1.68). Catalysed by isoamylase: glgX (PcP3B5_27420).
Step 5: Maltodextrin <=> 1-alpha-D-[(1->4)-alpha-D-Glucosyl](n-1)-alpha-D-glucopyranoside (R01824, EC 5.4.99.15). Catalysed by (1->4)-alpha-D-glucan 1-alpha-D-glucosylmutase: treY (PcP3B5_27440).
Step 6: 1-alpha-D-[(1->4)-alpha-D-Glucosyl](n-1)-alpha-D-glucopyranoside => alpha,alpha-Trehalose. 1-alpha-D-[(1->4)-alpha-D-Glucosyl](n-1)-alpha-D-glucopyranoside + H2O <=> alpha,alpha-Trehalose + Maltodextrin (R11256, EC 3.2.1.141). Catalysed by maltooligosyltrehalose trehalohydrolase: treZ (PcP3B5_27460).

Glycogen degradation, glycogen => glucose-6P (module M00855, partly present):
Step 1: Starch => D-Glucose 1-phosphate. Starch + Orthophosphate <=> Amylose + D-Glucose 1-phosphate (R02111, EC 2.4.1.1). Catalysed by glycogen phosphorylase: malP (PcP3B5_27270); 4-alpha-glucanotransferase: malQ (PcP3B5_27450).
Step 2: D-Glucose 1-phosphate <=> D-Glucose 6-phosphate (R08639, EC 5.4.2.2). Catalysed by phosphomannomutase / phosphoglucomutase: algC (PcP3B5_60560).

Further reactions:
- D-Glucose 1-phosphate => UDP-glucose. UTP + D-Glucose 1-phosphate <=> Diphosphate + UDP-glucose (R00289, EC 2.7.7.9). Catalysed by UTP--glucose-1-phosphate uridylyltransferase: gtaB (PcP3B5_27850).
- D-Glucose => D-Glucose 6-phosphate. ATP + D-Glucose <=> ADP + D-Glucose 6-phosphate (R00299, EC 2.7.1.2). Catalysed by glucokinase: glk (PcP3B5_16580).
- D-Glucose 6-phosphate <=> D-Fructose 6-phosphate (R00771, EC 5.3.1.9). Catalysed by glucose-6-phosphate isomerase: pgi (PcP3B5_54020).
- UDP-glucose + D-Glucose 6-phosphate => alpha,alpha'-Trehalose 6-phosphate. UDP-glucose + alpha-D-Glucose 6-phosphate <=> UDP + alpha,alpha'-Trehalose 6-phosphate (R02737, EC 2.4.1.15). Catalysed by trehalose 6-phosphate synthase: otsA (PcP3B5_29700).
- alpha,alpha'-Trehalose 6-phosphate => alpha,alpha-Trehalose. alpha,alpha'-Trehalose 6-phosphate + H2O <=> alpha,alpha-Trehalose + Orthophosphate (R02778, EC 3.1.3.12). Catalysed by trehalose 6-phosphate phosphatase: otsB (PcP3B5_29680).
- alpha-Maltose 1-phosphate => Amylose. alpha-Maltose 1-phosphate + Amylose(n) <=> Orthophosphate + Amylose(n+2) (R09994, EC 2.4.99.16). Catalysed by starch synthase (maltosyl-transferring): glgE2 (PcP3B5_27320).
- Cellobiose => D-Glucose. Cellobiose + H2O <=> 2 D-Glucose (R00306, EC 3.2.1.21). Catalysed by beta-glucosidase: bglX (PcP3B5_16540).
- Cellodextrin => Cellobiose + D-Glucose. Cellodextrin + (n-2) H2O <=> (n-2) D-Glucose + Cellobiose (R02887, EC 3.2.1.21). Catalysed by beta-glucosidase: bglX.
- Starch <=> Dextrin + Maltose (R02112, EC 3.2.1.1). Catalysed by maltose alpha-D-glucosyltransferase / alpha-amylase: treS (PcP3B5_27330).
- Maltose <=> alpha,alpha-Trehalose (R01557, EC 5.4.99.16). Catalysed by maltose alpha-D-glucosyltransferase / alpha-amylase: treS.
- Maltose => D-Glucose + Amylose. Amylose + n D-Glucose <=> n Maltose (R05196, EC 2.4.1.25). Catalysed by 4-alpha-glucanotransferase: malQ.
- Maltodextrin => Maltose. Maltodextrin + H2O <=> Maltose (R11262, EC 3.2.1.1). Catalysed by maltose alpha-D-glucosyltransferase / alpha-amylase: treS.
- beta-D-Glucoside => D-Glucose. beta-D-Glucoside + H2O <=> D-Glucose + ROH (R03527, EC 3.2.1.21). Catalysed by beta-glucosidase: bglX.
